A KEGG organism pathway
Organism: Pseudomonas taetrolens (Prokaryotes > Bacteria > other Gammaproteobacteria > Pseudomonas)
The steps and any description are KEGG's general ones. This genome's genes are matched to them by orthology.

## Interactions and regulation (reference wiring, genes placed by orthology)
  iscS_1/iscS_2 activates sseA/rhdA.
  iscS_1/iscS_2 activates tusA_1/tusA_2.
  tusA_1/tusA_2 activates dsrE.
  dsrE activates tusC and tusE.
  tusE activates mnmA by binding.
  moaD_1/moaD_2 binds moeB.
  moaD_1/moaD_2 activates moaE_1/moaE2.
  iscS_1/iscS_2 activates moeB.
  NCTC10697_02880 [tusB] activates tusC.
  iscS_1/iscS_2 activates thiI.

## Genes
  iscS_1 (NCTC10697_00915): cysteine desulfurase [K04487; EC 2.8.1.7]
  iscS_2 (NCTC10697_03095): class V aminotransferase [K04487; EC 2.8.1.7]
  sseA (NCTC10697_00273): rhodanese-like domain-containing protein [K01011; EC 2.8.1.1, 2.8.1.2]
  rhdA (NCTC10697_04085): thiosulfate sulfurtransferase [K01011; EC 2.8.1.1, 2.8.1.2]
  tusA_1 (NCTC10697_01624): sulfurtransferase [K04085; EC 2.8.1.-]
  tusA_2 (NCTC10697_03193): Rhodanese-like domain-containing protein [K04085; EC 2.8.1.-]
  NCTC10697_02880: DsrH family protein [K07237]
  tusC (NCTC10697_02879): tRNA 2-thiouridine synthesizing protein C [K07236]
  dsrE (NCTC10697_02878): sulfur transfer complex subunit TusD [K07235; EC 2.8.1.-]
  tusE (NCTC10697_02881): DsrC-like protein [K11179; EC 2.8.1.-]
  mnmA (NCTC10697_01522): tRNA-specific 2-thiouridylase MnmA [K00566; EC 2.8.1.13]
  moaE_1 (NCTC10697_03566): molybdopterin converting factor subunit 2 [K03635; EC 2.8.1.12]
  moaE2 (NCTC10697_03854): molybdopterin synthase catalytic subunit MoaE [K03635; EC 2.8.1.12]
  moaA (NCTC10697_01249): molybdenum cofactor biosynthesis protein A [K03639; EC 4.1.99.22]
  moaA1 (NCTC10697_03850): molybdenum cofactor biosynthesis protein A [K03639; EC 4.1.99.22]
  moaD_1 (NCTC10697_03567): molybdenum cofactor biosynthesis protein D [K03636]
  moaD_2 (NCTC10697_03853): molybdopterin converting factor, subunit 1 [K03636]
  moeB (NCTC10697_03679): molybdopterin biosynthesis protein MoeB [K21029; EC 2.7.7.80]
  moaC1 (NCTC10697_03568): molybdenum cofactor biosynthesis protein C [K03637; EC 4.6.1.17]
  moaC_2 (NCTC10697_03852): molybdenum cofactor biosynthesis protein C [K03637; EC 4.6.1.17]
  moaB (NCTC10697_01320): molybdenum cofactor biosynthesis protein B [K03638; EC 2.7.7.75]
  moaB1 (NCTC10697_03856): molybdenum cofactor biosynthesis protein B [K03638; EC 2.7.7.75]
  thiI (NCTC10697_04257): thiamine biosynthesis protein [K03151; EC 2.8.1.4]
  thiS (NCTC10697_00285): sulfur carrier protein ThiS [K03154]

The pathway described above: Sulfur relay system - Pseudomonas taetrolens
KEGG pathway ptae04122
Class: Genetic Information Processing > Folding, sorting and degradation
